TRNA-queuosine biosynthesis in Pseudacidovorax intermedius

Class: tRNA modification. Proteins placed by automatic annotation (unreviewed entries).

Member: preQ1 synthase (EC 1.7.1.13). Genes: queF (NS331_09540, A0A147GY27), queF (DFR41_10697, A0A370FCH6)
  7-aminomethyl-7-carbaguanine + 2 NADP(+) = 7-cyano-7-carbaguanine + 2 NADPH + 3 H(+) [RHEA:13409]
Member: tRNA-guanosine(34) preQ1 transglycosylase (EC 2.4.2.29). Genes: tgt (NS331_10045, A0A147GX04), tgt (DFR41_101230, A0A370FLB9)
  7-aminomethyl-7-carbaguanine + guanosine(34) in tRNA = 7-aminomethyl-7-carbaguanosine(34) in tRNA + guanine [RHEA:24104]
Member: S-adenosylmethionine:tRNA ribosyltransferase-isomerase (EC 2.4.99.17). Genes: queA (NS331_10035, A0A147GX39), queA (DFR41_101228, A0A370FNL2)
  7-aminomethyl-7-carbaguanosine(34) in tRNA + S-adenosyl-L-methionine = epoxyqueuosine(34) in tRNA + adenine + L-methionine + 2 H(+) [RHEA:32155]
Member: epoxyqueuosine reductase (EC 1.17.99.6). Genes: queG (NS331_22345, A0A147GMD9), queG (DFR41_10458, A0A370FKA0)
  epoxyqueuosine(34) in tRNA + AH2 = queuosine(34) in tRNA + A + H2O [RHEA:32159]
